Pentose phosphate pathway in Caloramator australicus RC3

Class: Carbohydrate degradation. Proteins placed by automatic annotation (unreviewed entries).

Sub-pathway: D-glyceraldehyde 3-phosphate and beta-D-fructose 6-phosphate from D-ribose 5-phosphate and D-xylulose 5-phosphate (non-oxidative stage)
Step 2 of 3: transaldolase (EC 2.2.1.2). Genes: tal (CAAU_2647, I7LKU8)
  D-sedoheptulose 7-phosphate + D-glyceraldehyde 3-phosphate = D-erythrose 4-phosphate + beta-D-fructose 6-phosphate [RHEA:17053]
